MapMan bin: Lipid metabolism > sphingolipid biosynthesis
Species: Spirodela polyrhiza
Database: MapMan bin assignment (PLAZA 5.0)
Identifier: 5.4
Parent bin: Lipid metabolism
Child terms with annotated genes: Lipid metabolism > sphingolipid biosynthesis > serine C-palmitoyltransferase complex (5); Lipid metabolism > sphingolipid biosynthesis > delta-8 sphingolipid desaturase (SLD) (1); Lipid metabolism > sphingolipid biosynthesis > sphingolipid fatty acid 2-hydroxylase (FAH) (6); Lipid metabolism > sphingolipid biosynthesis > ceramide glucosyltransferase (GCS) (2); Lipid metabolism > sphingolipid biosynthesis > ceramide kinase (1); Lipid metabolism > sphingolipid biosynthesis > glycosylinositol phosphorylceramide (GIPC) biosynthesis (6); Lipid metabolism > sphingolipid biosynthesis > serine C-palmitoyltransferase regulator (ORM) (2); Lipid metabolism > sphingolipid biosynthesis > ketosphinganine reductase (TSC10) (3); Lipid metabolism > sphingolipid biosynthesis > sphingobase hydroxylase (SBH) (14); Lipid metabolism > sphingolipid biosynthesis > delta-4 sphingolipid desaturase (DSD) (1); Lipid metabolism > sphingolipid biosynthesis > ceramide synthase (LOH) (5); Lipid metabolism > sphingolipid biosynthesis > sphingosine transfer protein (1); Lipid metabolism > sphingolipid biosynthesis > sphingoid long-chain base phosphate phosphatase (1)

Lipid metabolism > sphingolipid biosynthesis > serine C-palmitoyltransferase complex (5):
Spipo0G0021900, Spipo0G0074000, Spipo0G0087700, Spipo17G0023700, Spipo8G0071100

Lipid metabolism > sphingolipid biosynthesis > delta-8 sphingolipid desaturase (SLD) (1):
- Spipo26G0009900

Lipid metabolism > sphingolipid biosynthesis > sphingolipid fatty acid 2-hydroxylase (FAH) (6):
- Spipo0G0178000
- Spipo13G0049800
- Spipo13G0049900
- Spipo13G0050100
- Spipo13G0050300
- Spipo30G0013000

Lipid metabolism > sphingolipid biosynthesis > ceramide glucosyltransferase (GCS) (2):
Spipo5G0072600 Spipo0G0016000

Lipid metabolism > sphingolipid biosynthesis > ceramide kinase (1):
Spipo16G0001300

Lipid metabolism > sphingolipid biosynthesis > glycosylinositol phosphorylceramide (GIPC) biosynthesis (6):
Spipo0G0043200, Spipo0G0043300, Spipo16G0053300, Spipo23G0004100, Spipo2G0097800, Spipo7G0008900

Lipid metabolism > sphingolipid biosynthesis > serine C-palmitoyltransferase regulator (ORM) (2):
- Spipo11G0026800
- Spipo17G0016100

Lipid metabolism > sphingolipid biosynthesis > ketosphinganine reductase (TSC10) (3):
Spipo15G0000500 Spipo30G0013800 Spipo30G0013900

Lipid metabolism > sphingolipid biosynthesis > sphingobase hydroxylase (SBH) (14):
- Spipo0G0054300
- Spipo0G0061400
- Spipo0G0140900
- Spipo0G0154100
- Spipo11G0002000
- Spipo14G0059500
- Spipo15G0000100
- Spipo15G0000200
- Spipo15G0000600
- Spipo15G0000700
- Spipo21G0028100
- Spipo24G0015300
- Spipo2G0040900
- Spipo4G0023300

Lipid metabolism > sphingolipid biosynthesis > delta-4 sphingolipid desaturase (DSD) (1):
Spipo1G0037700

Lipid metabolism > sphingolipid biosynthesis > ceramide synthase (LOH) (5):
- Spipo10G0040500
- Spipo12G0013700
- Spipo15G0019900
- Spipo25G0017000
- Spipo4G0009000

Lipid metabolism > sphingolipid biosynthesis > sphingosine transfer protein (1):
- Spipo8G0026500

Lipid metabolism > sphingolipid biosynthesis > sphingoid long-chain base phosphate phosphatase (1):
- Spipo2G0062800
